Organism: Triticum turgidum

Inferred computationally, by protein orthology, from the curated rice pathway; names of forms and residue numbers follow that pathway's proteins.

Steps in order:

(1) Adenosylmethionine decarboxylase
Equation: AdoMet -> CO2 + dc-AdoMet
Location: cytosol
Catalysed by: adenosylmethionine decarboxylase, adenosylmethionine decarboxylase activity (EC 4.1.1.50)
Where:
  AdoMet = S-adenosyl-L-methionine zwitterion
  dc-AdoMet = S-adenosylmethioninaminium
  adenosylmethionine decarboxylase = any of Homologues of adenosinemethionine decarboxylase (LOC_Os02g39790.1), Homologues of adenosinemethionine decarboxylase (LOC_Os04g42090)
  Homologues of adenosinemethionine decarboxylase (LOC_Os02g39790.1) = any of TRITD6Av1G138780, TRITD6Bv1G130220
  Homologues of adenosinemethionine decarboxylase (LOC_Os04g42090) = any of TRITD2Av1G214040, TRITD2Bv1G176960
Followed by: step 2
Leads on, in another pathway, to: Spermine synthase

(2) Spermidine synthase
Equation: Putrescine + dc-AdoMet -> MTAD + SPM
Location: cytosol
Catalysed by: spermidine synthase, spermidine synthase activity (EC 2.5.1.16)
Where:
  Putrescine = 1,4-butanediammonium
  MTAD = 5'-S-methyl-5'-thioadenosine
  SPM = spermidine(3+)
  spermidine synthase = any of Homologues of spermidine synthase (LOC_OS06G33710.1), Homologues of spermidine synthase (LOC_OS07G22600.1)
  Homologues of spermidine synthase (LOC_OS06G33710.1) = any of TRITD7Bv1G133100, TRITD7Av1G187900
  Homologues of spermidine synthase (LOC_OS07G22600.1) = any of TRITD0Uv1G133200, TRITD7Bv1G080680, TRITD7Av1G107660, TRITD7Bv1G080620
Follows, from another pathway: N-carbamoylputrescine amidase

Members (10): TRITD0Uv1G133200, TRITD2Av1G214040, TRITD2Bv1G176960, TRITD6Av1G138780, TRITD6Bv1G130220, TRITD7Av1G107660, TRITD7Av1G187900, TRITD7Bv1G080620, TRITD7Bv1G080680, TRITD7Bv1G133100

These steps make up the pathway: Spermidine biosynthesis
Plant Reactome R-TTU-1119343; GO: spermidine biosynthetic process (GO:0008295)

Parent pathway: Amine and polyamine biosynthesis